Beta-alanine biosynthesis in Mytilus galloprovincialis

Class: Amino-acid biosynthesis. Proteins placed by automatic annotation (unreviewed entries).

Other members. Genes: MGAL_10B048446 (A0A8B6DAU8)
